L-proline biosynthesis in Desulfitobacterium dehalogenans ATCC 51507

Class: Amino-acid biosynthesis. Proteins placed by automatic annotation (unreviewed entries).

Sub-pathway: L-glutamate 5-semialdehyde from L-glutamate
Step 1 of 2: glutamate 5-kinase (EC 2.7.2.11). Genes: proB (Desde_1989, I4A8U1)
  L-glutamate + ATP = L-glutamyl 5-phosphate + ADP [RHEA:14877]
Step 2 of 2: glutamate-5-semialdehyde dehydrogenase (EC 1.2.1.41). Genes: proA (Desde_1990, I4A8U2)
  L-glutamate 5-semialdehyde + phosphate + NADP(+) = L-glutamyl 5-phosphate + NADPH + H(+) [RHEA:19541]

Sub-pathway: L-proline from L-glutamate 5-semialdehyde
Step 1 of 1: pyrroline-5-carboxylate reductase (EC 1.5.1.2). Genes: proC (Desde_1988, I4A8U0)
  L-proline + NAD(+) = (S)-1-pyrroline-5-carboxylate + NADH + 2 H(+) [RHEA:14105]
  L-proline + NADP(+) = (S)-1-pyrroline-5-carboxylate + NADPH + 2 H(+) [RHEA:14109]
